Organism: Phenylobacterium deserti. Proteins placed by automatic annotation (unreviewed entries).

Member: anhydro-N-acetylmuramic acid kinase (EC 2.7.1.170). Genes: anmK (DJ018_17150, A0A328A980)
  1,6-anhydro-N-acetyl-beta-muramate + ATP + H2O = N-acetyl-D-muramate 6-phosphate + ADP + H(+) [RHEA:24952]

Pathway: peptidoglycan recycling (cell wall biogenesis) in Phenylobacterium deserti.
